One subsystem of EMBL GEMs Pseudooceanicola marinus CECT 7751, a genome-scale metabolic model of Pseudooceanicola marinus CECT 7751: 3 reactions and 3 genes.
The model file names no subsystems; reactions are grouped by the subsystem or pathway that their identifiers have in BiGG, VMH, KEGG or MetaCyc, so a group may be only a fragment of its pathway.

1. HSDx, EC 1.1.1.3
   L-Homoserine + NAD+ <-> L-Aspartate 4-semialdehyde + H+ + NADH  (cytosol)
   Genes: WP_085886079.1

2. L-allo-Threonine Aldolase, EC 4.1.2.5
   L-Allo-threonine -> Acetaldehyde + Glycine  (cytosol)
   Genes: WP_085886262.1 or WP_085886265.1

3. Threonine aldolase, EC 4.1.2.5
   L-Threonine -> Acetaldehyde + Glycine  (cytosol)
   Genes: WP_085886262.1 or WP_085886265.1

Genes: WP_085886079.1, WP_085886262.1, WP_085886265.1

Subsystem: Glycine, serine, alanine, and threonine metabolism